# Folate biosynthesis - Legionella spiritensis
KEGG pathway lss00790
Organism: Legionella spiritensis (Prokaryotes > Bacteria > other Gammaproteobacteria > Legionella)
The steps and any description are KEGG's general ones. This genome's genes are matched to them by orthology.
Class: Metabolism > Metabolism of cofactors and vitamins

Tetrahydrofolate biosynthesis, GTP => THF (module M00126, complete in this genome):
1. GTP => Formamidopyrimidine nucleoside triphosphate. GTP + H2O <=> Formamidopyrimidine nucleoside triphosphate (R00428, EC 3.5.4.16). Catalysed by GTP cyclohydrolase IA: folE (NCTC12082_01824).
2. Formamidopyrimidine nucleoside triphosphate => 2,5-Diaminopyrimidine nucleoside triphosphate. Formamidopyrimidine nucleoside triphosphate + H2O <=> 2,5-Diaminopyrimidine nucleoside triphosphate + Formate (R05046, EC 3.5.4.16). Catalysed by GTP cyclohydrolase IA: folE.
3. 2,5-Diaminopyrimidine nucleoside triphosphate <=> 2,5-Diamino-6-(5'-triphosphoryl-3',4'-trihydroxy-2'-oxopentyl)-amino-4-oxopyrimidine (R05048, EC 3.5.4.16). Catalysed by GTP cyclohydrolase IA: folE.
4. 2,5-Diamino-6-(5'-triphosphoryl-3',4'-trihydroxy-2'-oxopentyl)-amino-4-oxopyrimidine => 7,8-Dihydroneopterin 3'-triphosphate. 7,8-Dihydroneopterin 3'-triphosphate + H2O <=> 2,5-Diamino-6-(5'-triphosphoryl-3',4'-trihydroxy-2'-oxopentyl)-amino-4-oxopyrimidine (R04639, EC 3.5.4.16). Catalysed by GTP cyclohydrolase IA: folE.
5. 7,8-Dihydroneopterin 3'-triphosphate => Dihydroneopterin phosphate. 7,8-Dihydroneopterin 3'-triphosphate + H2O <=> Dihydroneopterin phosphate + Diphosphate (R04638, EC 3.6.1.67). Catalysed by dihydroneopterin triphosphate pyrophosphohydrolase: NCTC12082_00243.
6. Dihydroneopterin phosphate => 7,8-Dihydroneopterin. Reaction R04621. No gene is listed for this step.
7. 7,8-Dihydroneopterin => 6-(Hydroxymethyl)-7,8-dihydropterin. 7,8-Dihydroneopterin <=> Glycolaldehyde + 6-(Hydroxymethyl)-7,8-dihydropterin (R03504, EC 4.1.2.25). Catalysed by 7,8-dihydroneopterin aldolase/epimerase/oxygenase: folB (NCTC12082_02747).
8. 6-(Hydroxymethyl)-7,8-dihydropterin => 6-Hydroxymethyl-7,8-dihydropterin diphosphate. ATP + 6-(Hydroxymethyl)-7,8-dihydropterin <=> AMP + 6-Hydroxymethyl-7,8-dihydropterin diphosphate (R03503, EC 2.7.6.3). Catalysed by 2-amino-4-hydroxy-6-hydroxymethyldihydropteridine diphosphokinase: folK (NCTC12082_00618).
9. From the product of step 7: 6-(Hydroxymethyl)-7,8-dihydropterin => Dihydropteroate. 6-(Hydroxymethyl)-7,8-dihydropterin + 4-Aminobenzoate <=> Dihydropteroate + H2O (R03066, EC 2.5.1.15). Catalysed by dihydropteroate synthase: folP (NCTC12082_01852).
10. From the product of step 8: 6-Hydroxymethyl-7,8-dihydropterin diphosphate => Dihydropteroate. 6-Hydroxymethyl-7,8-dihydropterin diphosphate + 4-Aminobenzoate <=> Diphosphate + Dihydropteroate (R03067, EC 2.5.1.15). Catalysed by dihydropteroate synthase: folP.
11. Dihydropteroate => Dihydrofolate. ATP + Dihydropteroate + L-Glutamate <=> ADP + Orthophosphate + Dihydrofolate (R02237, EC 6.3.2.12, 6.3.2.17). Catalysed by dihydrofolate synthase / folylpolyglutamate synthase: folC (NCTC12082_00577).
12. Dihydrofolate <=> Tetrahydrofolate. Tetrahydrofolate + NAD+ <=> Dihydrofolate + NADH + H+ (R00936, EC 1.5.1.3). Catalysed by dihydrofolate reductase: folA (NCTC12082_02293). Alternatively: Tetrahydrofolate + NADP+ <=> Dihydrofolate + NADPH + H+ (R00939, EC 1.5.1.3). Catalysed by dihydrofolate reductase: folA.

PreQ1 biosynthesis, GTP => 7-Aminomethyl-7-deazaguanine (module M00988, complete in this genome):
1. GTP => Formamidopyrimidine nucleoside triphosphate. Reaction R00428 (folE), as in step 1 of module M00126.
2. Formamidopyrimidine nucleoside triphosphate => 2,5-Diaminopyrimidine nucleoside triphosphate. Reaction R05046 (folE), as in step 2 of module M00126.
3. 2,5-Diaminopyrimidine nucleoside triphosphate => 2,5-Diamino-6-(5'-triphosphoryl-3',4'-trihydroxy-2'-oxopentyl)-amino-4-oxopyrimidine. Reaction R05048 (folE), as in step 3 of module M00126.
4. 2,5-Diamino-6-(5'-triphosphoryl-3',4'-trihydroxy-2'-oxopentyl)-amino-4-oxopyrimidine => 7,8-Dihydroneopterin 3'-triphosphate. Reaction R04639 (folE), as in step 4 of module M00126.
5. 7,8-Dihydroneopterin 3'-triphosphate => 6-Carboxy-5,6,7,8-tetrahydropterin. 7,8-Dihydroneopterin 3'-triphosphate + H2O <=> 6-Carboxy-5,6,7,8-tetrahydropterin + Acetaldehyde + Triphosphate (R09959, EC 4.1.2.50). Catalysed by 6-pyruvoyltetrahydropterin/6-carboxytetrahydropterin synthase: NCTC12082_01925.
6. 6-Carboxy-5,6,7,8-tetrahydropterin => 7-Carboxy-7-carbaguanine. 6-Carboxy-5,6,7,8-tetrahydropterin <=> 7-Carboxy-7-carbaguanine + Ammonia (R10002, EC 4.3.99.3). Catalysed by 7-carboxy-7-deazaguanine synthase: nrdG (NCTC12082_01457).
7. 7-Carboxy-7-carbaguanine => 7-Cyano-7-carbaguanine. 2 ATP + Ammonia + 7-Carboxy-7-carbaguanine <=> 2 AMP + 2 Diphosphate + 7-Cyano-7-carbaguanine (R09978, EC 6.3.4.20). Catalysed by 7-cyano-7-deazaguanine synthase: queC (NCTC12082_02130).
8. 7-Cyano-7-carbaguanine => 7-Aminomethyl-7-carbaguanine. 7-Aminomethyl-7-carbaguanine + 2 NADP+ <=> 7-Cyano-7-carbaguanine + 2 NADPH + 2 H+ (R07605, EC 1.7.1.13). Catalysed by 7-cyano-7-deazaguanine reductase: queF (NCTC12082_02325).

Further reactions:
- GTP => 2,5-Diamino-6-(5-phospho-D-ribosylamino)pyrimidin-4(3H)-one. GTP + 4 H2O <=> Formate + 2,5-Diamino-6-(5-phospho-D-ribosylamino)pyrimidin-4(3H)-one + 2 Orthophosphate (R00425, EC 3.5.4.25). Catalysed by 3,4-dihydroxy 2-butanone 4-phosphate synthase / GTP cyclohydrolase II: ribA_1 (NCTC12082_00899).
- 7,8-Dihydroneopterin 3'-triphosphate => 6-Pyruvoyltetrahydropterin. 7,8-Dihydroneopterin 3'-triphosphate <=> 6-Pyruvoyltetrahydropterin + Triphosphate (R04286, EC 4.2.3.12). Catalysed by 6-pyruvoyltetrahydropterin/6-carboxytetrahydropterin synthase: NCTC12082_01925.
- 7,8-Dihydroneopterin => 7,8-Dihydroxanthopterin. 7,8-Dihydroneopterin + Oxygen <=> 7,8-Dihydroxanthopterin + Formate + Glycolaldehyde (R11037, EC 1.13.11.81). Catalysed by 7,8-dihydroneopterin aldolase/epimerase/oxygenase: folB.
- 7,8-Dihydroneopterin <=> 7,8-Dihydromonapterin (R11073, EC 5.1.99.8). Catalysed by 7,8-dihydroneopterin aldolase/epimerase/oxygenase: folB.
- Dihydrofolate <=> Folate. Dihydrofolate + NAD+ <=> Folate + NADH + H+ (R02235, EC 1.5.1.3). Catalysed by dihydrofolate reductase: folA.
- Folate => Tetrahydrofolate. Tetrahydrofolate + 2 NAD+ <=> Folate + 2 NADH + 2 H+ (R00937, EC 1.5.1.3). Catalysed by dihydrofolate reductase: folA.
- Tetrahydrofolate <=> THF-L-glutamate. ATP + Tetrahydrofolate + L-Glutamate <=> ADP + Orthophosphate + THF-L-glutamate (R00942, EC 6.3.2.17). Catalysed by dihydrofolate synthase / folylpolyglutamate synthase: folC.
- Folate => Tetrahydrofolate. Tetrahydrofolate + 2 NADP+ <=> Folate + 2 NADPH + 2 H+ (R00940, EC 1.5.1.3). Catalysed by dihydrofolate reductase: folA.
- Dihydrofolate <=> Folate. Dihydrofolate + NADP+ <=> Folate + NADPH + H+ (R02236, EC 1.5.1.3). Catalysed by dihydrofolate reductase: folA.
- Tetrahydrobiopterin => 4a-Hydroxytetrahydrobiopterin. L-Phenylalanine + Tetrahydrobiopterin + Oxygen <=> L-Tyrosine + 4a-Hydroxytetrahydrobiopterin (R07211, EC 1.14.16.1). Catalysed by phenylalanine-4-hydroxylase: phhA (NCTC12082_01181).
- 4a-Hydroxytetrahydrobiopterin => Dihydrobiopterin. 4a-Hydroxytetrahydrobiopterin <=> Dihydrobiopterin + H2O (R04734, EC 4.2.1.96). Catalysed by 4a-hydroxytetrahydrobiopterin dehydratase: NCTC12082_01055.
- 7,8-Dihydrobiopterin => Tetrahydrobiopterin. Tetrahydrobiopterin + NADP+ <=> 7,8-Dihydrobiopterin + NADPH + H+ (R11765, EC 1.5.1.3, 1.5.1.33). Catalysed by dihydrofolate reductase: folA; pteridine reductase: fabG_7 (NCTC12082_01923).
- Chorismate => 4-Amino-4-deoxychorismate. Chorismate + L-Glutamine <=> 4-Amino-4-deoxychorismate + L-Glutamate (R01716, EC 2.6.1.85). Catalysed by para-aminobenzoate synthetase component I: pabB (NCTC12082_00806).
- 4-Amino-4-deoxychorismate => 4-Aminobenzoate. 4-Amino-4-deoxychorismate <=> 4-Aminobenzoate + Pyruvate (R05553, EC 4.1.3.38). Catalysed by 4-amino-4-deoxychorismate lyase: pabC (NCTC12082_01230).
- Biopterin => Tetrahydrobiopterin. Tetrahydrobiopterin + 2 NADP+ <=> Biopterin + 2 NADPH + 2 H+ (R01812, EC 1.5.1.33). Catalysed by pteridine reductase: fabG_7.
- Biopterin => 7,8-Dihydrobiopterin. 7,8-Dihydrobiopterin + NADP+ <=> Biopterin + NADPH + H+ (R12644, EC 1.5.1.33). Catalysed by pteridine reductase: fabG_7.
- THF-polyglutamate <=> THF-polyglutamate. ATP + THF-polyglutamate(n) + L-Glutamate <=> ADP + Orthophosphate + THF-polyglutamate(n+1) (R04241, EC 6.3.2.17). Catalysed by dihydrofolate synthase / folylpolyglutamate synthase: folC.

Compounds on the reference map, across all species:
GTP; Tetrahydrofolate; 5-Phospho-alpha-D-ribose 1-diphosphate; 4-Hydroxybenzoate; Chorismate; Glycolaldehyde; Dihydrobiopterin; Tetrahydrobiopterin; Dihydrofolate; Folate; 4-Aminobenzoate; Sepiapterin; Dihydropteroate; 5,6,7,8-Tetrahydromethanopterin; 6-(Hydroxymethyl)-7,8-dihydropterin; 2,5-Diamino-6-(5-phospho-D-ribosylamino)pyrimidin-4(3H)-one; Pyrimidodiazepine; 7,8-Dihydrobiopterin; THF-polyglutamate; 6-Pyruvoyltetrahydropterin; 6-Lactoyl-5,6,7,8-tetrahydropterin; 6-Hydroxymethyl-7,8-dihydropterin diphosphate; 7,8-Dihydroneopterin; 7,8-Dihydroneopterin 3'-triphosphate; Formamidopyrimidine nucleoside triphosphate; 2,5-Diaminopyrimidine nucleoside triphosphate; Molybdopterin; Dihydroneopterin phosphate; Neopterin; 7,8-Dihydromethanopterin; 2,5-Diamino-6-(5'-triphosphoryl-3',4'-trihydroxy-2'-oxopentyl)-amino-4-oxopyrimidine; Biopterin; THF-L-glutamate; 4-Amino-4-deoxychorismate; 4a-Hydroxytetrahydrobiopterin; 7-Cyano-7-carbaguanine; 7-Aminomethyl-7-carbaguanine; Molybdoenzyme molybdenum cofactor; Precursor Z; Tetrahydrosarcinapterin; Adenylated molybdopterin; Guanylyl molybdenum cofactor; 6-Carboxy-5,6,7,8-tetrahydropterin; 7-Carboxy-7-carbaguanine; L-threo-Tetrahydrobiopterin; 4-(beta-D-Ribofuranosyl)aniline 5'-phosphate; N-[(7,8-Dihydropterin-6-yl)methyl]-4-(beta-D-ribofuranosyl)aniline 5'-phosphate; 7,8-Dihydroneopterin 2'-phosphate; 7,8-Dihydroneopterin 2',3'-cyclic phosphate; 5,6,7,8-Tetrahydromonapterin; 7,8-Dihydromonapterin; 7,8-Dihydroxanthopterin; 7,8-Dihydromonapterin 3'-triphosphate; 4-(beta-D-Ribofuranosyl)phenol 5'-phosphate; (8S)-3',8-Cyclo-7,8-dihydroguanosine 5'-triphosphate; Cytidylyl molybdenum cofactor; Thio-molybdenum cofactor; 6-(1'-Hydroxy-2'-oxopropyl)-tetrahydropterin

Modules complete in this genome:
- Tetrahydrofolate biosynthesis, GTP => THF (M00126)
- PreQ1 biosynthesis, GTP => 7-Aminomethyl-7-deazaguanine (M00988)

Related pathways:
- Purine metabolism; Benzoate degradation; Phenylalanine, tyrosine and tryptophan biosynthesis; One carbon pool by folate; Methane metabolism
